Mannan Metabolism in Reinekea blandensis MED297
Subsystem of EMBL GEMs Reinekea blandensis MED297, a genome-scale metabolic model of Reinekea blandensis MED297. It holds 3 reactions and 1 gene.
The model file names no subsystems; reactions are grouped by the subsystem or pathway that their identifiers have in BiGG, VMH, KEGG or MetaCyc, so a group may be only a fragment of its pathway.

1. Mannase (MANA3)
   H2O + Mannotetraose -> D-Mannose + Mannotriose (beta-1,4)  (cytosol)
   Genes: WP_008043953.1

2. Mannase (MANA2)
   H2O + Mannotriose (beta-1,4) -> D-Mannose + Mannobiose (beta-1,4)  (cytosol)
   Genes: WP_008043953.1

3. Mannase (MANA1)
   H2O + Mannobiose (beta-1,4) -> 2 D-Mannose  (cytosol)
   Genes: WP_008043953.1